Pathway: Fluorobenzoate degradation - Sphingomonas donggukensis
KEGG pathway sdon00364
Organism: Sphingomonas donggukensis (Prokaryotes > Bacteria > Alphaproteobacteria > Sphingomonas)
The steps and any description are KEGG's general ones. This genome's genes are matched to them by orthology.
Class: Metabolism > Xenobiotics biodegradation and metabolism

Reactions:
* 5-Fluoromuconolactone => 2-Maleylacetate. 5-Fluoromuconolactone + H2O <=> 2-Maleylacetate + Hydrofluoric acid (R08120, EC 3.1.1.45). Catalysed by carboxymethylenebutenolidase: M9980_12120.
* 4-Fluoromuconolactone => 2-Maleylacetate. 4-Fluoromuconolactone + H2O <=> 2-Maleylacetate + Hydrofluoric acid (R08121, EC 3.1.1.45). Catalysed by carboxymethylenebutenolidase: M9980_12120.
